A KEGG organism pathway
Organism: Xylocopilactobacillus apis (Prokaryotes > Bacteria > Bacilli > Xylocopilactobacillus)
Derived from the reference map by orthology, which does not show that the pathway is active here.

[Reaction sequence 1]
(1) Glycerone phosphate <=> D-Glyceraldehyde 3-phosphate. D-Glyceraldehyde 3-phosphate <=> Glycerone phosphate (R01015, EC 5.3.1.1). Catalysed by triosephosphate isomerase (TIM): tpiA (KIMC2_03480).
(2) D-Glyceraldehyde 3-phosphate <=> 3-Phospho-D-glyceroyl phosphate. D-Glyceraldehyde 3-phosphate + Orthophosphate + NAD+ <=> 3-Phospho-D-glyceroyl phosphate + NADH + H+ (R01061, EC 1.2.1.12). Catalysed by glyceraldehyde 3-phosphate dehydrogenase (phosphorylating): KIMC2_03460.
(3) 3-Phospho-D-glyceroyl phosphate <=> 3-Phospho-D-glycerate. ATP + 3-Phospho-D-glycerate <=> ADP + 3-Phospho-D-glyceroyl phosphate (R01512, EC 2.7.2.3). Catalysed by phosphoglycerate kinase: pgk (KIMC2_03470).
(4) 3-Phospho-D-glycerate <=> 2-Phospho-D-glycerate. 2-Phospho-D-glycerate <=> 3-Phospho-D-glycerate (R01518, EC 5.4.2.11). Catalysed by 2,3-bisphosphoglycerate-dependent phosphoglycerate mutase: gpmA1 (KIMC2_15720), gpmA (KIMC2_21040).
(5) 2-Phospho-D-glycerate <=> Phosphoenolpyruvate. 2-Phospho-D-glycerate <=> Phosphoenolpyruvate + H2O (R00658, EC 4.2.1.11). Catalysed by enolase 1/2/3: eno1 (KIMC2_03490).
(6) Phosphoenolpyruvate => Pyruvate. ATP + Pyruvate <=> ADP + Phosphoenolpyruvate (R00200, EC 2.7.1.40). Catalysed by pyruvate kinase: KIMC2_11120.

[Reaction sequence 2 (genes listed for only part of it)]
(1) alpha-D-Glucose => alpha-D-Glucose 6-phosphate. ATP + alpha-D-Glucose <=> ADP + alpha-D-Glucose 6-phosphate (R01786, EC 2.7.1.2). Catalysed by glucokinase: KIMC2_01210, KIMC2_08780.
(2) alpha-D-Glucose 6-phosphate <=> D-Fructose 6-phosphate (R13199, EC 5.3.1.9). Catalysed by glucose-6-phosphate isomerase: pgi (KIMC2_11990).
(3) D-Fructose 6-phosphate => D-Fructose 1,6-bisphosphate. ATP + D-Fructose 6-phosphate <=> ADP + D-Fructose 1,6-bisphosphate (R00756, EC 2.7.1.11). Catalysed by 6-phosphofructokinase 1: pfkA (KIMC2_11130).
(4) D-Fructose 1,6-bisphosphate <=> Glycerone phosphate + D-Glyceraldehyde 3-phosphate. Reaction R01068. No gene is listed for this step.
(5) Glycerone phosphate <=> D-Glyceraldehyde 3-phosphate. Reaction R01015 (tpiA), as in step 1 of reaction sequence 1.
(6) D-Glyceraldehyde 3-phosphate <=> 3-Phospho-D-glyceroyl phosphate. Reaction R01061 (KIMC2_03460), as in step 2 of reaction sequence 1.
(7) 3-Phospho-D-glyceroyl phosphate <=> 3-Phospho-D-glycerate. Reaction R01512 (pgk), as in step 3 of reaction sequence 1.
(8) 3-Phospho-D-glycerate <=> 2-Phospho-D-glycerate. Reaction R01518 (gpmA1, gpmA), as in step 4 of reaction sequence 1.
(9) 2-Phospho-D-glycerate <=> Phosphoenolpyruvate. Reaction R00658 (eno1), as in step 5 of reaction sequence 1.
(10) Phosphoenolpyruvate => Pyruvate. Reaction R00200 (KIMC2_11120), as in step 6 of reaction sequence 1.

[Further reactions]
beta-D-Glucose => beta-D-Glucose 6-phosphate. ATP + beta-D-Glucose <=> ADP + beta-D-Glucose 6-phosphate (R01600, EC 2.7.1.2). Catalysed by glucokinase: KIMC2_01210, KIMC2_08780.
alpha-D-Glucose 6-phosphate <=> beta-D-Glucose 6-phosphate (R02739, EC 5.3.1.9). Catalysed by glucose-6-phosphate isomerase: pgi.
alpha-D-Glucose 6-phosphate <=> beta-D-Fructose 6-phosphate (R02740, EC 5.3.1.9). Catalysed by glucose-6-phosphate isomerase: pgi.
(S)-Lactate <=> Pyruvate. (S)-Lactate + NAD+ <=> Pyruvate + NADH + H+ (R00703, EC 1.1.1.27). Catalysed by L-lactate dehydrogenase: ldh (KIMC2_08030), hicD2 (KIMC2_18620).
Ethanol <=> Acetaldehyde. Ethanol + NAD+ <=> Acetaldehyde + NADH + H+ (R00754, EC 1.1.1.1). Catalysed by acetaldehyde dehydrogenase / alcohol dehydrogenase: KIMC2_11240.
D-Glucose 1-phosphate <=> alpha-D-Glucose 6-phosphate (R00959, EC 5.4.2.2). Catalysed by phosphoglucomutase: KIMC2_03800.
D-Glucose => alpha-D-Glucose 6-phosphate. Protein N(pi)-phospho-L-histidine + D-Glucose <=> Protein histidine + alpha-D-Glucose 6-phosphate (R02738, EC 2.7.1.199). Catalysed by sugar PTS system EIIA component: yedE (KIMC2_00430), KIMC2_04880.
Salicin => Salicin 6-phosphate. Protein N(pi)-phospho-L-histidine + Salicin <=> Protein histidine + Salicin 6-phosphate (R04394, EC 2.7.1.-). Catalysed by sugar PTS system EIIA component: yedE, KIMC2_04880.
Salicin 6-phosphate => beta-D-Glucose 6-phosphate. Salicin 6-phosphate + H2O <=> Salicyl alcohol + beta-D-Glucose 6-phosphate (R05134, EC 3.2.1.86). Catalysed by 6-phospho-beta-glucosidase: bglA_1 (KIMC2_00320), pbg4 (KIMC2_05100), pbg10 (KIMC2_13670), KIMC2_13940, bglA_2 (KIMC2_15080), pbg9 (KIMC2_15170), KIMC2_15210, KIMC2_20240, KIMC2_20730.
Arbutin => Arbutin 6-phosphate. Protein N(pi)-phospho-L-histidine + Arbutin <=> Protein histidine + Arbutin 6-phosphate (R05132, EC 2.7.1.-). Catalysed by sugar PTS system EIIA component: yedE, KIMC2_04880.
Arbutin 6-phosphate => beta-D-Glucose 6-phosphate. Arbutin 6-phosphate + H2O <=> Hydroquinone + beta-D-Glucose 6-phosphate (R05133, EC 3.2.1.86). Catalysed by 6-phospho-beta-glucosidase: bglA_1, pbg4, pbg10, KIMC2_13940, bglA_2, pbg9, KIMC2_15210, KIMC2_20240, KIMC2_20730.

This pathway is Glycolysis / Gluconeogenesis - Xylocopilactobacillus apis.
KEGG pathway xak00010
Class: Metabolism > Carbohydrate metabolism

[Modules complete in this genome]
Glycolysis, core module involving three-carbon compounds (M00002)
